# RNA processing > organelle machinery > post-transcriptional gene expression regulation > plastidial transcript stability factor (HCF107)

Organism: Arabidopsis thaliana
Source: MapMan bin assignment (PLAZA 5.0)

Genes assigned to this bin (1):
- HCF107 (high chlorophyll fluorescent 107)

Identifier: 16.11.5.5
Parent bin: RNA processing > organelle machinery > post-transcriptional gene expression regulation
